Organism: Ophiocordyceps unilateralis. Proteins placed by automatic annotation (unreviewed entries).

Sub-pathway: 5-aminolevulinate from glycine
Step 1 of 1: 5-aminolevulinate synthase (EC 2.3.1.37). Genes: XA68_10654 (A0A2A9PGX6)
  succinyl-CoA + glycine + H(+) = 5-aminolevulinate + CO2 + CoA [RHEA:12921]

Sub-pathway: coproporphyrinogen-III from 5-aminolevulinate
Step 1 of 4: porphobilinogen synthase (EC 4.2.1.24). Genes: XA68_12148 (A0A2A9PPB7)
  2 5-aminolevulinate = porphobilinogen + 2 H2O + H(+) [RHEA:24064]
Step 2 of 4: hydroxymethylbilane synthase (EC 2.5.1.61). Genes: XA68_11748 (A0A2A9PG87)
  4 porphobilinogen + H2O = hydroxymethylbilane + 4 NH4(+) [RHEA:13185]
Step 4 of 4: uroporphyrinogen decarboxylase (EC 4.1.1.37). Genes: XA68_10298 (A0A2A9P0J6)
  uroporphyrinogen III + 4 H(+) = coproporphyrinogen III + 4 CO2 [RHEA:19865]
  uroporphyrinogen I + 4 H(+) = coproporphyrinogen I + 4 CO2 [RHEA:31239]

Sub-pathway: protoporphyrin-IX from protoporphyrinogen-IX
Step 1 of 1: protoporphyrinogen oxidase (EC 1.3.3.4). Genes: XA68_15916 (A0A2A9PLZ5)
  protoporphyrinogen IX + 3 O2 = protoporphyrin IX + 3 H2O2 [RHEA:25576]

Not placed at a step:
Other members. Genes: XA68_13633 (A0A2A9PNE0), XA68_10082 (A0A2A9PPX5)

Pathway: protoporphyrin-IX biosynthesis (porphyrin-containing compound metabolism) in Ophiocordyceps unilateralis.
